Organism: Fusarium kuroshium. Proteins placed by automatic annotation (unreviewed entries).

Other members. Genes: CDV36_012833 (A0A3M2RQF8)

Pathway: S-adenosylmethioninamine biosynthesis (amine and polyamine biosynthesis) in Fusarium kuroshium.
